Organism: Planomicrobium soli. Proteins placed by automatic annotation (unreviewed entries).

Sub-pathway: L-cysteine from L-serine
Step 1 of 2: serine O-acetyltransferase (EC 2.3.1.30). Genes: B0H99_11469 (A0A2P8G714)
  L-serine + acetyl-CoA = O-acetyl-L-serine + CoA [RHEA:24560]
Step 2 of 2: cysteine synthase (EC 2.5.1.47). Genes: B0H99_11846 (A0A2P8FZJ2)
  O-acetyl-L-serine + hydrogen sulfide = L-cysteine + acetate [RHEA:14829]

Pathway: L-cysteine biosynthesis (amino-acid biosynthesis) in Planomicrobium soli.
